# Glycosphingolipid biosynthesis - lacto and neolacto series - Trichosurus vulpecula (common brushtail)
KEGG pathway tvp00601
Organism: Trichosurus vulpecula (common brushtail) (Eukaryotes > Animals > Mammals > other Metatheria)
Projected from a reference pathway through KEGG orthologs, so not all of it need apply to this organism.
Class: Metabolism > Glycan biosynthesis and metabolism

## Glycosphingolipid biosynthesis, lacto-series, LacCer => Lc4Cer (module M00070, complete in this genome)
1. Lactosylceramide => Lc3Cer. UDP-N-acetyl-D-glucosamine + Lactosylceramide <=> UDP + Lc3Cer (R05971, EC 2.4.1.206). Catalysed by beta-1,3-N-acetylglucosaminyltransferase 5: B3GNT5 (118846190).
2. Lc3Cer => Lc4Cer. UDP-D-galactose + Lc3Cer <=> UDP + Lc4Cer (R06006, EC 2.4.1.86). Catalysed by beta-1,3-galactosyltransferase 5: 118839541, B3GALT5 (118839887); beta-1,3-galactosyltransferase 1: B3GALT1 (118838456).

## Further reactions
Lc3Cer => Paragloboside. UDP-D-galactose + Lc3Cer <=> UDP + Paragloboside (R05977, EC 2.4.1.275, 2.4.1.-). Catalysed by beta-1,4-galactosyltransferase 1: B4GALT1 (118831925); beta-1,4-galactosyltransferase 2: B4GALT2 (118848683); beta-1,4-galactosyltransferase 3: 118839351, B4GALT3 (118856757); beta-1,4-galactosyltransferase 4: B4GALT4 (118839848).
Lc4Cer => 3'-isoLM1. CMP-N-acetylneuraminate + Lc4Cer <=> CMP + 3'-isoLM1 (R06153, EC 2.4.3.6). Catalysed by N-acetyllactosaminide alpha-2,3-sialyltransferase (sialyltransferase 6): ST3GAL3 (118847692); beta-galactoside alpha-2,3-sialyltransferase (sialyltransferase 4C): ST3GAL4 (118837410).
Lc4Cer => IV2Fuc-Lc4Cer. GDP-L-fucose + Lc4Cer <=> GDP + IV2Fuc-Lc4Cer (R06156, EC 2.4.1.69). Catalysed by galactoside 2-L-fucosyltransferase 1/2: FUT1 (118838982).
IV2Fuc-Lc4Cer => Type IA glycolipid. UDP-N-acetyl-D-galactosamine + IV2Fuc-Lc4Cer <=> UDP + Type IA glycolipid (R06167, EC 2.4.1.40). Catalysed by histo-blood group ABO system transferase: ABO (118842289).
IV2Fuc-Lc4Cer => Type IB glycolipid. UDP-D-galactose + IV2Fuc-Lc4Cer <=> UDP + Type IB glycolipid (R06168, EC 2.4.1.37). Catalysed by histo-blood group ABO system transferase: ABO.
Lc4Cer => (Gal)3 (Glc)1 (GlcNAc)1 (Cer)1. UDP-D-galactose + Lc4Cer <=> UDP + G00038 (R06169, EC 2.4.1.87). Catalysed by N-acetyllactosaminide 3-alpha-galactosyltransferase: GGTA1 (118844171).
(Gal)3 (Glc)1 (GlcNAc)1 (Cer)1 => Type IB glycolipid. GDP-L-fucose + G00038 <=> GDP + Type IB glycolipid (R06170, EC 2.4.1.69). Catalysed by galactoside 2-L-fucosyltransferase 1/2: FUT1.
Paragloboside => nLc5Cer. UDP-N-acetyl-D-glucosamine + Paragloboside <=> UDP + nLc5Cer (R05975, EC 2.4.1.149). Catalysed by N-acetyllactosaminide beta-1,3-N-acetylglucosaminyltransferase: B3GNT2 (118842871).
nLc5Cer => nLc6Cer. UDP-D-galactose + nLc5Cer <=> UDP + nLc6Cer (R06033, EC 2.4.1.-). Catalysed by beta-1,4-galactosyltransferase 1: B4GALT1; beta-1,4-galactosyltransferase 3: 118839351, B4GALT3; beta-1,4-galactosyltransferase 4: B4GALT4.
nLc6Cer => nLc7Cer. UDP-N-acetyl-D-glucosamine + nLc6Cer <=> UDP + nLc7Cer (R05974, EC 2.4.1.149). Catalysed by N-acetyllactosaminide beta-1,3-N-acetylglucosaminyltransferase: B3GNT2.
nLc6Cer => VI2Fuc-nLc6. GDP-L-fucose + nLc6Cer <=> GDP + VI2Fuc-nLc6 (R06035, EC 2.4.1.69). Catalysed by galactoside 2-L-fucosyltransferase 1/2: FUT1.
VI2Fuc-nLc6 => (Gal)3 (Glc)1 (GlcNAc)2 (LFuc)2 (Cer)1. GDP-L-fucose + VI2Fuc-nLc6 <=> GDP + G00081 (R06076, EC 2.4.1.152). Catalysed by 4-galactosyl-N-acetylglucosaminide 3-alpha-L-fucosyltransferase: FUT9 (118858812).
(Gal)3 (Glc)1 (GlcNAc)2 (LFuc)2 (Cer)1 => Trifucosyl Lewis y. GDP-L-fucose + G00081 <=> GDP + Trifucosyl Lewis y (R06227, EC 2.4.1.152). Catalysed by 4-galactosyl-N-acetylglucosaminide 3-alpha-L-fucosyltransferase: FUT9.
VI2Fuc-nLc6 => (Gal)4 (Glc)1 (GlcNAc)2 (LFuc)1 (Cer)1. UDP-D-galactose + VI2Fuc-nLc6 <=> UDP + G00083 (R06190, EC 2.4.1.37). Catalysed by histo-blood group ABO system transferase: ABO.
VI2Fuc-nLc6 => (Gal)3 (GalNAc)1 (Glc)1 (GlcNAc)2 (LFuc)1 (Cer)1. UDP-N-acetyl-D-galactosamine + VI2Fuc-nLc6 <=> UDP + G00072 (R06193, EC 2.4.1.40). Catalysed by histo-blood group ABO system transferase: ABO.
nLc6Cer => VI3NeuAc-nLc6Cer. CMP-N-acetylneuraminate + nLc6Cer <=> CMP + VI3NeuAc-nLc6Cer (R06037, EC 2.4.3.6). Catalysed by N-acetyllactosaminide alpha-2,3-sialyltransferase (sialyltransferase 10): ST3GAL6 (118837522).
nLc6Cer => V3Fuc-nLc6Cer. GDP-L-fucose + nLc6Cer <=> GDP + V3Fuc-nLc6Cer (R06038, EC 2.4.1.152). Catalysed by 4-galactosyl-N-acetylglucosaminide 3-alpha-L-fucosyltransferase: FUT9.
V3Fuc-nLc6Cer => V3Fuc,III3Fuc-nLc6Cer. GDP-L-fucose + V3Fuc-nLc6Cer <=> GDP + V3Fuc,III3Fuc-nLc6Cer (R06221, EC 2.4.1.152). Catalysed by 4-galactosyl-N-acetylglucosaminide 3-alpha-L-fucosyltransferase: FUT9.
nLc6Cer => (Gal)3 (Glc)1 (GlcNAc)3 (Cer)1. UDP-N-acetyl-D-glucosamine + nLc6Cer <=> UDP + G00077 (R06189, EC 2.4.1.150). Catalysed by N-acetyllactosaminide beta-1,6-N-acetylglucosaminyltransferase: 118835400.
nLc6Cer => III3Fuc-nLc6Cer. GDP-L-fucose + nLc6Cer <=> GDP + III3Fuc-nLc6Cer (R06230, EC 2.4.1.152). Catalysed by 4-galactosyl-N-acetylglucosaminide 3-alpha-L-fucosyltransferase: FUT9.
Paragloboside => IV3Gala-nLc4-Cer. UDP-D-galactose + Paragloboside <=> UDP + IV3Gala-nLc4-Cer (R05978, EC 2.4.1.87). Catalysed by N-acetyllactosaminide 3-alpha-galactosyltransferase: GGTA1.
IV3Gala-nLc4-Cer => Type II B antigen. GDP-L-fucose + IV3Gala-nLc4-Cer <=> GDP + Type II B antigen (R06027, EC 2.4.1.-). Catalysed by galactoside 2-L-fucosyltransferase 1/2: FUT1.
Paragloboside => IV2Fuc-nLc4Cer. GDP-L-fucose + Paragloboside <=> GDP + IV2Fuc-nLc4Cer (R06024, EC 2.4.1.69). Catalysed by galactoside 2-L-fucosyltransferase 1/2: FUT1.
IV2Fuc-nLc4Cer => Type II B antigen. UDP-D-galactose + IV2Fuc-nLc4Cer <=> UDP + Type II B antigen (R06029, EC 2.4.1.37). Catalysed by histo-blood group ABO system transferase: ABO.
IV2Fuc-nLc4Cer => III3,IV2Fuc-nLc4Cer. GDP-L-fucose + IV2Fuc-nLc4Cer <=> GDP + III3,IV2Fuc-nLc4Cer (R06095, EC 2.4.1.152). Catalysed by 4-galactosyl-N-acetylglucosaminide 3-alpha-L-fucosyltransferase: FUT9.
IV2Fuc-nLc4Cer => Type II A antigen. UDP-N-acetyl-D-galactosamine + IV2Fuc-nLc4Cer <=> UDP + Type II A antigen (R06187, EC 2.4.1.40). Catalysed by histo-blood group ABO system transferase: ABO.
Paragloboside => III3Fuc-nLc4Cer. GDP-L-fucose + Paragloboside <=> GDP + III3Fuc-nLc4Cer (R06025, EC 2.4.1.152). Catalysed by 4-galactosyl-N-acetylglucosaminide 3-alpha-L-fucosyltransferase: FUT9.
Paragloboside => Sialyl-3-paragloboside. CMP-N-acetylneuraminate + Paragloboside <=> CMP + Sialyl-3-paragloboside (R06026, EC 2.4.3.6). Catalysed by N-acetyllactosaminide alpha-2,3-sialyltransferase (sialyltransferase 10): ST3GAL6.
Sialyl-3-paragloboside => 3',8'-LD1. CMP-N-acetylneuraminate + Sialyl-3-paragloboside <=> CMP + 3',8'-LD1 (R06032, EC 2.4.3.8). Catalysed by alpha-N-acetylneuraminate alpha-2,8-sialyltransferase (sialyltransferase 8A): ST8SIA1 (118851960).
Sialyl-3-paragloboside => IV3NeuAc,III3Fuc-nLc4Cer. GDP-L-fucose + Sialyl-3-paragloboside <=> GDP + IV3NeuAc,III3Fuc-nLc4Cer (R06075, EC 2.4.1.-). Catalysed by galactoside alpha-1,3-fucosyltransferase 7: FUT7 (118844807).
Sialyl-3-paragloboside => IV4GalNAcb-SPG ganglioside. Sialyl-3-paragloboside + UDP-N-acetyl-D-galactosamine <=> IV4GalNAcb-SPG ganglioside + UDP (R13169, EC 2.4.1.165). Catalysed by beta-1,4-N-acetylgalactosaminyltransferase 2: B4GALNT2 (118848533).
Paragloboside => IV4Gala-nLc4-Cer. UDP-D-galactose + Paragloboside <=> UDP + IV4Gala-nLc4-Cer (R11375, EC 2.4.1.228). Catalysed by lactosylceramide 4-alpha-galactosyltransferase: A4GALT (118852316).
Paragloboside => PX2. UDP-N-acetyl-D-galactosamine + Paragloboside <=> UDP + PX2 (R11378, EC 2.4.1.79). Catalysed by galactosylgalactosylglucosylceramide beta-D-acetylgalactosaminyltransferase: B3GALNT1 (118847706).
Gal-TypeIIA glycolipid => Type IIIH glycolipid. GDP-L-fucose + Gal-TypeIIA glycolipid <=> GDP + Type IIIH glycolipid (R06031, EC 2.4.1.69). Catalysed by galactoside 2-L-fucosyltransferase 1/2: FUT1.
Type IIIH glycolipid => Type IIIA glycolipid. UDP-N-acetyl-D-galactosamine + Type IIIH glycolipid <=> UDP + Type IIIA glycolipid (R06197, EC 2.4.1.40). Catalysed by histo-blood group ABO system transferase: ABO.
nLc8Cer => (Gal)4 (Glc)1 (GlcNAc)3 (LFuc)1 (Cer)1. GDP-L-fucose + nLc8Cer <=> GDP + G00084 (R06039, EC 2.4.1.152). Catalysed by 4-galactosyl-N-acetylglucosaminide 3-alpha-L-fucosyltransferase: FUT9.
(Gal)4 (Glc)1 (GlcNAc)3 (LFuc)1 (Cer)1 => (Gal)4 (Glc)1 (GlcNAc)3 (LFuc)2 (Cer)1. GDP-L-fucose + G00084 <=> GDP + G00085 (R06222, EC 2.4.1.152). Catalysed by 4-galactosyl-N-acetylglucosaminide 3-alpha-L-fucosyltransferase: FUT9.
(Gal)4 (Glc)1 (GlcNAc)3 (LFuc)2 (Cer)1 => (Gal)4 (Glc)1 (GlcNAc)3 (LFuc)3 (Cer)1. GDP-L-fucose + G00085 <=> GDP + G00086 (R06224, EC 2.4.1.152). Catalysed by 4-galactosyl-N-acetylglucosaminide 3-alpha-L-fucosyltransferase: FUT9.
(Gal)4 (GalNAc)1 (Glc)1 (GlcNAc)2 (LFuc)1 (Cer)1 => (Gal)4 (GalNAc)1 (Glc)1 (GlcNAc)2 (LFuc)2 (Cer)1. GDP-L-fucose + G00073 <=> GDP + G00074 (R06041, EC 2.4.1.69). Catalysed by galactoside 2-L-fucosyltransferase 1/2: FUT1.
(Gal)4 (GalNAc)1 (Glc)1 (GlcNAc)2 (LFuc)2 (Cer)1 => Type IIIAb. UDP-N-acetyl-D-galactosamine + G00074 <=> UDP + Type IIIAb (R06191, EC 2.4.1.40). Catalysed by histo-blood group ABO system transferase: ABO.
GDP-L-fucose + iso-nLc8Cer <=> GDP + Monofucosyllactoisooctaosylceramide (R06085, EC 2.4.1.69). Catalysed by galactoside 2-L-fucosyltransferase 1/2: FUT1.
GDP-L-fucose + Monofucosyllactoisooctaosylceramide <=> GDP + G00079 (R06086, EC 2.4.1.69). Catalysed by galactoside 2-L-fucosyltransferase 1/2: FUT1.
GDP-L-fucose + iso-nLc8Cer <=> GDP + Monofucosyllactoisooctaosylceramide (R06089, EC 2.4.1.69). Catalysed by galactoside 2-L-fucosyltransferase 1/2: FUT1.
GDP-L-fucose + Monofucosyllactoisooctaosylceramide <=> GDP + G00079 (R06090, EC 2.4.1.69). Catalysed by galactoside 2-L-fucosyltransferase 1/2: FUT1.

## Modules complete in this genome
Glycosphingolipid biosynthesis, lacto-series, LacCer => Lc4Cer (M00070)
Glycosphingolipid biosynthesis, neolacto-series, LacCer => nLc4Cer (M00071)
